Pathway: Protein export - Streptomyces kanamyceticus
KEGG pathway ska03060
Organism: Streptomyces kanamyceticus (Prokaryotes > Bacteria > Actinomycetota > Streptomyces)
Genes are placed on KEGG's reference pathway by orthology. The organism may not use every step.
Class: Genetic Information Processing > Folding, sorting and degradation

Genes:
  secY (CP970_17255): preprotein translocase subunit SecY [K03076]
  secE (CP970_17470): preprotein translocase subunit SecE [K03073]
  secG (CP970_33240): preprotein translocase subunit SecG [K03075]
  secD (CP970_36270): protein translocase subunit SecD [K03072]
  CP970_41970: hypothetical protein [K03072]
  secF (CP970_36275): protein translocase subunit SecF [K03074]
  secD (CP970_41620): protein translocase subunit SecD [K12257]
  yajC (CP970_36265): preprotein translocase subunit YajC [K03210]
  yidC (CP970_21430): membrane protein insertase YidC [K03217]
  CP970_27455: YidC/Oxa1 family membrane protein insertase [K03217]
  secA (CP970_11870): preprotein translocase subunit SecA [K03070; EC 7.4.2.8]
  secA (CP970_26640): preprotein translocase subunit SecA [K03070; EC 7.4.2.8]
  CP970_12215: signal recognition particle protein [K03106; EC 3.6.5.4]
  ffs (CP970_22480): signal recognition particle sRNA small type [K01983]
  ftsY (CP970_12245): signal recognition particle-docking protein FtsY [K03110]
  CP970_32015: ArsA family ATPase [K01551; EC 7.3.2.7, 7.3.-.-]
  tatA (CP970_08915): twin-arginine translocase TatA/TatE family subunit [K03116]
  CP970_35530: Sec-independent protein translocase subunit TatA [K03116]
  CP970_14880: Sec-independent protein translocase subunit TatB [K03117]
  tatC (CP970_35535): twin-arginine translocase subunit TatC [K03118]
  lepB (CP970_12150): signal peptidase I [K03100; EC 3.4.21.89]
  lepB (CP970_12155): signal peptidase I [K03100; EC 3.4.21.89]
  lepB (CP970_12160): signal peptidase I [K03100; EC 3.4.21.89]
  lepB (CP970_12165): signal peptidase I [K03100; EC 3.4.21.89]
  CP970_32315: signal peptidase II [K03101; EC 3.4.23.36]
